Valine, leucine and isoleucine biosynthesis - Alosa sapidissima (American shad)
KEGG pathway asad00290
Organism: Alosa sapidissima (American shad) (Eukaryotes > Animals > Fishes > other Teleostei)
Projected from a reference pathway through KEGG orthologs, so not all of it need apply to this organism.
Class: Metabolism > Amino acid metabolism

Reactions:
- 3-Methyl-2-oxobutanoic acid => L-Valine. L-Valine + 2-Oxoglutarate <=> 3-Methyl-2-oxobutanoic acid + L-Glutamate (R01214, EC 2.6.1.42). Catalysed by branched-chain amino acid aminotransferase: bcat1 (121697775), bcat2 (121706107).
- (S)-3-Methyl-2-oxopentanoic acid => L-Isoleucine. L-Isoleucine + 2-Oxoglutarate <=> (S)-3-Methyl-2-oxopentanoic acid + L-Glutamate (R02199, EC 2.6.1.42). Catalysed by branched-chain amino acid aminotransferase: bcat1, bcat2.
- L-Threonine => 2-Oxobutanoate. L-Threonine <=> 2-Oxobutanoate + Ammonia (R00996, EC 4.3.1.19). Catalysed by threonine dehydratase: 121685480; L-serine/L-threonine ammonia-lyase: 121690463, sdsl (121693196).
- L-Leucine <=> 4-Methyl-2-oxopentanoate. L-Leucine + 2-Oxoglutarate <=> 4-Methyl-2-oxopentanoate + L-Glutamate (R01090, EC 2.6.1.42). Catalysed by branched-chain amino acid aminotransferase: bcat1, bcat2.
